EMBL GEMs Paenarthrobacter aurescens TC1: Phosphate and sulfur
Organism: Paenarthrobacter aurescens TC1
4 reactions and 2 genes.
The model file names no subsystems; reactions are grouped by the subsystem or pathway that their identifiers have in BiGG, VMH, KEGG or MetaCyc, so a group may be only a fragment of its pathway.

- Methanesulfonate + O2 + Flavin mononucleotide reduced -> Formaldehyde + FMN + H+ + H2O + Sulfite in the cytosol. FmnRD dependent monooxygenase  methanesulfonate, encoded by WP_011776064.1.
- 4 H+ + 3 NADPH + Sulfite -> 3 H2O + Hydrogen sulfide + 3 NADP+ in the cytosol. Sulfite reductase  NADPH2 (EC 1.8.1.2), encoded by WP_011777268.1.
- O2 + Flavin mononucleotide reduced + Hexanesulfonate -> FMN + H+ + H2O + Sulfite + Hexanal in the cytosol. FMN dependent monooxygenase  hexanesulfonate, encoded by WP_011776064.1.
- O2 + Taurine + Flavin mononucleotide reduced -> FMN + H+ + H2O + Sulfite + Aminoacetaldehyde in the cytosol. FMN dependent monooxygenase  taurine, encoded by WP_011776064.1.

Genes: WP_011776064.1, WP_011777268.1